Isoleucine, leucine, valine biosynthesis in Baumannia cicadellinicola Hc Homalodisca coagulata

Genome GCF_000013185.1 (Gammaproteobacteria); 2 of 11 orthologous groups present.

- IlvE, Branched-chain amino acid aminotransferase (COG0115; EC 2.6.1.42): BCI_RS02145 (WP_011520606.1, 267 aa)
- TyrB, Aromatic amino acid transferase (COG1448; EC 2.6.1.57): BCI_RS02020 (WP_011520583.1, 396 aa)
Not found in this genome: IlvA (COG1171), IlvB (COG0028), IlvH (COG0440), IlvC (COG0059), IlvD (COG0129), LeuA (COG0119), LeuC (COG0065), LeuD (COG0066), AspB (COG0436)
